A KEGG organism pathway
Organism: Botrimarina mediterranea (Prokaryotes > Bacteria > Planctomycetota > Botrimarina)
The steps and any description are KEGG's general ones. This genome's genes are matched to them by orthology.

Reaction sequence 1
1) 5-Phospho-alpha-D-ribose 1-diphosphate + L-Glutamine => 5-Phosphoribosylamine. 5-Phosphoribosylamine + Diphosphate + L-Glutamate <=> L-Glutamine + 5-Phospho-alpha-D-ribose 1-diphosphate + H2O (R01072, EC 2.4.2.14). Catalysed by amidophosphoribosyltransferase: purF (Spa11_39050).
2) 5-Phosphoribosylamine => 5'-Phosphoribosylglycinamide. ATP + 5-Phosphoribosylamine + Glycine <=> ADP + Orthophosphate + 5'-Phosphoribosylglycinamide (R04144, EC 6.3.4.13). Catalysed by phosphoribosylamine---glycine ligase: purD (Spa11_30700).
3) 5'-Phosphoribosylglycinamide => 5'-Phosphoribosyl-N-formylglycinamide. 10-Formyltetrahydrofolate + 5'-Phosphoribosylglycinamide <=> Tetrahydrofolate + 5'-Phosphoribosyl-N-formylglycinamide (R04325, EC 2.1.2.2). Catalysed by phosphoribosylglycinamide formyltransferase 1: purN (Spa11_14710).
4) 5'-Phosphoribosyl-N-formylglycinamide => 2-(Formamido)-N1-(5'-phosphoribosyl)acetamidine. ATP + 5'-Phosphoribosyl-N-formylglycinamide + L-Glutamine + H2O <=> ADP + Orthophosphate + 2-(Formamido)-N1-(5'-phosphoribosyl)acetamidine + L-Glutamate (R04463, EC 6.3.5.3). Catalysed by phosphoribosylformylglycinamidine synthase subunit PurQ / glutaminase: purQ (Spa11_13290); phosphoribosylformylglycinamidine synthase subunit PurSL: purL (Spa11_13280).
5) 2-(Formamido)-N1-(5'-phosphoribosyl)acetamidine => Aminoimidazole ribotide. ATP + 2-(Formamido)-N1-(5'-phosphoribosyl)acetamidine <=> ADP + Orthophosphate + Aminoimidazole ribotide (R04208, EC 6.3.3.1). Catalysed by phosphoribosylformylglycinamidine cyclo-ligase: purM (Spa11_08470).
6) Aminoimidazole ribotide => 5-Carboxyamino-1-(5-phospho-D-ribosyl)imidazole. ATP + Aminoimidazole ribotide + HCO3- <=> ADP + Orthophosphate + 5-Carboxyamino-1-(5-phospho-D-ribosyl)imidazole (R07404, EC 6.3.4.18). Catalysed by 5-(carboxyamino)imidazole ribonucleotide synthase: purK (Spa11_45430).
7) 5-Carboxyamino-1-(5-phospho-D-ribosyl)imidazole <=> 1-(5-Phospho-D-ribosyl)-5-amino-4-imidazolecarboxylate (R07405, EC 5.4.99.18). Catalysed by 5-(carboxyamino)imidazole ribonucleotide mutase: purE_2 (Spa11_45420).
8) 1-(5-Phospho-D-ribosyl)-5-amino-4-imidazolecarboxylate <=> 1-(5'-Phosphoribosyl)-5-amino-4-(N-succinocarboxamide)-imidazole. ATP + 1-(5-Phospho-D-ribosyl)-5-amino-4-imidazolecarboxylate + L-Aspartate <=> ADP + Orthophosphate + 1-(5'-Phosphoribosyl)-5-amino-4-(N-succinocarboxamide)-imidazole (R04591, EC 6.3.2.6). Catalysed by phosphoribosylaminoimidazole-succinocarboxamide synthase: purC (Spa11_41270).
9) 1-(5'-Phosphoribosyl)-5-amino-4-(N-succinocarboxamide)-imidazole <=> 1-(5'-Phosphoribosyl)-5-amino-4-imidazolecarboxamide. 1-(5'-Phosphoribosyl)-5-amino-4-(N-succinocarboxamide)-imidazole <=> Fumarate + 1-(5'-Phosphoribosyl)-5-amino-4-imidazolecarboxamide (R04559, EC 4.3.2.2). Catalysed by adenylosuccinate lyase: purB (Spa11_22460).
10) 1-(5'-Phosphoribosyl)-5-amino-4-imidazolecarboxamide => 1-(5'-Phosphoribosyl)-5-formamido-4-imidazolecarboxamide. 10-Formyltetrahydrofolate + 1-(5'-Phosphoribosyl)-5-amino-4-imidazolecarboxamide <=> Tetrahydrofolate + 1-(5'-Phosphoribosyl)-5-formamido-4-imidazolecarboxamide (R04560, EC 2.1.2.3). Catalysed by phosphoribosylaminoimidazolecarboxamide formyltransferase / IMP cyclohydrolase: purH (Spa11_02180).
11) 1-(5'-Phosphoribosyl)-5-formamido-4-imidazolecarboxamide <=> IMP. IMP + H2O <=> 1-(5'-Phosphoribosyl)-5-formamido-4-imidazolecarboxamide (R01127, EC 3.5.4.10). Catalysed by phosphoribosylaminoimidazolecarboxamide formyltransferase / IMP cyclohydrolase: purH.

Reaction sequence 2
1) IMP => Xanthosine 5'-phosphate. IMP + NAD+ + H2O <=> Xanthosine 5'-phosphate + NADH + H+ (R01130, EC 1.1.1.205). Catalysed by IMP dehydrogenase: guaB (Spa11_41740).
2) Xanthosine 5'-phosphate => GMP. ATP + Xanthosine 5'-phosphate + Ammonia <=> AMP + Diphosphate + GMP (R01230, EC 6.3.5.2). Catalysed by GMP synthase (glutamine-hydrolysing): guaA (Spa11_32310). Alternatively: ATP + Xanthosine 5'-phosphate + L-Glutamine + H2O <=> AMP + Diphosphate + GMP + L-Glutamate (R01231, EC 6.3.5.2). Catalysed by GMP synthase (glutamine-hydrolysing): guaA.
3) GMP <=> GDP. ATP + GMP <=> ADP + GDP (R00332, EC 2.7.4.8). Catalysed by guanylate kinase: gmk (Spa11_12790).
4) GDP <=> GTP. ATP + GDP <=> ADP + GTP (R00330, EC 2.7.4.6). Catalysed by nucleoside-diphosphate kinase: ndk (Spa11_28130).

Reaction sequence 3
1) IMP => N6-(1,2-Dicarboxyethyl)-AMP. GTP + IMP + L-Aspartate <=> GDP + Orthophosphate + N6-(1,2-Dicarboxyethyl)-AMP (R01135, EC 6.3.4.4). Catalysed by adenylosuccinate synthase: purA (Spa11_01980).
2) N6-(1,2-Dicarboxyethyl)-AMP => AMP. N6-(1,2-Dicarboxyethyl)-AMP <=> Fumarate + AMP (R01083, EC 4.3.2.2). Catalysed by adenylosuccinate lyase: purB.
3) AMP <=> ADP. ATP + AMP <=> 2 ADP (R00127, EC 2.7.4.3). Catalysed by adenylate kinase: adk (Spa11_44480).
4) ADP <=> ATP. ATP + NDP <=> ADP + Nucleoside triphosphate (R00331, EC 2.7.4.6). Catalysed by nucleoside-diphosphate kinase: ndk.

Reaction sequence 4
1) GMP => Guanosine. GMP + H2O <=> Guanosine + Orthophosphate (R01227, EC 3.1.3.5). Catalysed by 5'-nucleotidase: yutF (Spa11_02400); 5'/3'-nucleotidase: surE (Spa11_32320).
2) Guanosine <=> Guanine. Guanosine + Orthophosphate <=> Guanine + alpha-D-Ribose 1-phosphate (R02147, EC 2.4.2.1). Catalysed by purine-nucleoside phosphorylase: punA_1 (Spa11_18100), punA_2 (Spa11_18110); purine/pyrimidine-nucleoside phosphorylase: Spa11_16410.
3) Guanine => Xanthine. Guanine + H2O <=> Xanthine + Ammonia (R01676, EC 3.5.4.3). Catalysed by guanine deaminase: guaD_2 (Spa11_24020).
4) Xanthine => Urate. Xanthine + NAD+ + H2O <=> Urate + NADH + H+ (R02103, EC 1.17.1.4). Catalysed by xanthine dehydrogenase small subunit: ndhF (Spa11_23660); xanthine dehydrogenase large subunit: mop (Spa11_23650).

Reaction sequence 5 (genes listed for only part of it)
1) Xanthine => Urate. Reaction R02103 (ndhF, mop), as in step 4 of reaction sequence 4.
2) Urate => 5-Hydroxyisourate. Urate + Oxygen + H2O <=> 5-Hydroxyisourate + Hydrogen peroxide (R02106, EC 1.7.3.3). Catalysed by urate oxidase: uox (Spa11_23740).
3) 5-Hydroxyisourate => 5-Hydroxy-2-oxo-4-ureido-2,5-dihydro-1H-imidazole-5-carboxylate. 5-Hydroxyisourate + H2O <=> 5-Hydroxy-2-oxo-4-ureido-2,5-dihydro-1H-imidazole-5-carboxylate (R06601, EC 3.5.2.17). Catalysed by 5-hydroxyisourate hydrolase: hiuH (Spa11_23710).
4) 5-Hydroxy-2-oxo-4-ureido-2,5-dihydro-1H-imidazole-5-carboxylate => (S)-Allantoin. 5-Hydroxy-2-oxo-4-ureido-2,5-dihydro-1H-imidazole-5-carboxylate <=> (S)-Allantoin + CO2 (R06604, EC 4.1.1.97). Catalysed by 2-oxo-4-hydroxy-4-carboxy-5-ureidoimidazoline decarboxylase: pucL (Spa11_23720).
5) (S)-Allantoin <=> Allantoate. (S)-Allantoin + H2O <=> Allantoate (R02425, EC 3.5.2.5). Catalysed by allantoinase: allB_1 (Spa11_23730).
6) Allantoate <=> Urea. Reaction R02422. No gene is listed for this step.

Reaction sequence 6 (genes listed for only part of it)
1) AMP => IMP. Reaction R00181. No gene is listed for this step.
2) IMP => Inosine. IMP + H2O <=> Inosine + Orthophosphate (R01126, EC 3.1.3.5). Catalysed by 5'-nucleotidase: yutF; 5'/3'-nucleotidase: surE.
3) From the substrate of step 1: AMP => Adenosine. AMP + H2O <=> Adenosine + Orthophosphate (R00183, EC 3.1.3.5). Catalysed by 5'-nucleotidase: yutF; 5'/3'-nucleotidase: surE.
4) Adenosine => Inosine. Reaction R01560. No gene is listed for this step.
5) Inosine <=> Hypoxanthine. Inosine + Orthophosphate <=> Hypoxanthine + alpha-D-Ribose 1-phosphate (R01863, EC 2.4.2.1). Catalysed by purine-nucleoside phosphorylase: punA_1, punA_2; purine/pyrimidine-nucleoside phosphorylase: Spa11_16410.
6) Hypoxanthine => Xanthine. Hypoxanthine + NAD+ + H2O <=> Xanthine + NADH + H+ (R01768, EC 1.17.1.4). Catalysed by xanthine dehydrogenase small subunit: ndhF; xanthine dehydrogenase large subunit: mop.
7) Xanthine => Urate. Reaction R02103 (ndhF, mop), as in step 4 of reaction sequence 4.

Reaction sequence 7
1) ADP => dADP. dADP + Thioredoxin disulfide + H2O <=> Thioredoxin + ADP (R02017, EC 1.17.4.1). Catalysed by ribonucleoside-diphosphate reductase alpha chain: nrdJ (Spa11_43760).
2) dADP <=> dATP. ATP + dADP <=> ADP + dATP (R01137, EC 2.7.4.6). Catalysed by nucleoside-diphosphate kinase: ndk.
3) New starting compound: GDP => dGDP. dGDP + Thioredoxin disulfide + H2O <=> GDP + Thioredoxin (R02019, EC 1.17.4.1). Catalysed by ribonucleoside-diphosphate reductase alpha chain: nrdJ.
4) dGDP <=> dGTP. ATP + dGDP <=> ADP + dGTP (R01857, EC 2.7.4.6). Catalysed by nucleoside-diphosphate kinase: ndk.
5) New starting compound: CDP => dCDP. dCDP + Thioredoxin disulfide + H2O <=> Thioredoxin + CDP (R02024, EC 1.17.4.1). Catalysed by ribonucleoside-diphosphate reductase alpha chain: nrdJ.
6) dCDP => dCTP. ATP + dCDP <=> ADP + dCTP (R02326, EC 2.7.4.6). Catalysed by nucleoside-diphosphate kinase: ndk.
7) New starting compound: UDP => dUDP. dUDP + Thioredoxin disulfide + H2O <=> Thioredoxin + UDP (R02018, EC 1.17.4.1). Catalysed by ribonucleoside-diphosphate reductase alpha chain: nrdJ.
8) dUDP => dUTP. ATP + dUDP <=> ADP + dUTP (R02331, EC 2.7.4.6). Catalysed by nucleoside-diphosphate kinase: ndk.

Further reactions
* D-Ribose 5-phosphate => 5-Phospho-alpha-D-ribose 1-diphosphate. ATP + D-Ribose 5-phosphate <=> AMP + 5-Phospho-alpha-D-ribose 1-diphosphate (R01049, EC 2.7.6.1). Catalysed by ribose-phosphate pyrophosphokinase: prs (Spa11_07190).
* AMP => Adenine. AMP + H2O <=> Adenine + D-Ribose 5-phosphate (R00182, EC 3.2.2.4). Catalysed by AMP nucleosidase: amn (Spa11_18160).
* Adenine => Hypoxanthine. Adenine + H2O <=> Hypoxanthine + Ammonia (R01244, EC 3.5.4.2). Catalysed by adenine deaminase: ade (Spa11_17600).
* Hypoxanthine => IMP. IMP + Diphosphate <=> Hypoxanthine + 5-Phospho-alpha-D-ribose 1-diphosphate (R01132, EC 2.4.2.8). Catalysed by hypoxanthine phosphoribosyltransferase: hpt (Spa11_17100).
* Adenine <=> Deoxyadenosine. Deoxyadenosine + Orthophosphate <=> Adenine + 2-Deoxy-D-ribose 1-phosphate (R02557, EC 2.4.2.1). Catalysed by purine-nucleoside phosphorylase: punA_1, punA_2.
* dAMP <=> dADP. ATP + dAMP <=> ADP + dADP (R01547, EC 2.7.4.3). Catalysed by adenylate kinase: adk.
* dAMP <=> Deoxyadenosine. dAMP + H2O <=> Deoxyadenosine + Orthophosphate (R02088, EC 3.1.3.5). Catalysed by 5'-nucleotidase: yutF; 5'/3'-nucleotidase: surE.
* Deoxyinosine <=> Hypoxanthine. Deoxyinosine + Orthophosphate <=> Hypoxanthine + 2-Deoxy-D-ribose 1-phosphate (R02748, EC 2.4.2.1). Catalysed by purine-nucleoside phosphorylase: punA_1, punA_2.
* Adenosine <=> Adenine. Adenosine + Orthophosphate <=> Adenine + alpha-D-Ribose 1-phosphate (R01561, EC 2.4.2.1). Catalysed by purine-nucleoside phosphorylase: punA_1, punA_2; purine/pyrimidine-nucleoside phosphorylase: Spa11_16410.
* Xanthine => Xanthosine 5'-phosphate. Xanthosine 5'-phosphate + Diphosphate <=> Xanthine + 5-Phospho-alpha-D-ribose 1-diphosphate (R02142, EC 2.4.2.8). Catalysed by hypoxanthine phosphoribosyltransferase: hpt.
* Xanthosine 5'-phosphate => Xanthosine. Xanthosine 5'-phosphate + H2O <=> Xanthosine + Orthophosphate (R02719, EC 3.1.3.5). Catalysed by 5'-nucleotidase: yutF; 5'/3'-nucleotidase: surE.
* Xanthosine <=> Xanthine. Xanthosine + Orthophosphate <=> Xanthine + alpha-D-Ribose 1-phosphate (R02297, EC 2.4.2.1). Catalysed by purine-nucleoside phosphorylase: punA_1, punA_2; purine/pyrimidine-nucleoside phosphorylase: Spa11_16410.
* Allantoate => (S)-Ureidoglycine. Allantoate + H2O <=> (S)-Ureidoglycine + Ammonia + CO2 (R02423, EC 3.5.3.9). Catalysed by allantoate deiminase: hyuC (Spa11_23670).
* (S)-Ureidoglycine => (S)-Ureidoglycolate. (S)-Ureidoglycine + H2O <=> (S)-Ureidoglycolate + Ammonia (R05554, EC 3.5.3.26). Catalysed by (S)-ureidoglycine aminohydrolase: Spa11_23680.
* ADP => P1,P4-Bis(5'-adenosyl)tetraphosphate. ADP + ATP <=> Orthophosphate + P1,P4-Bis(5'-adenosyl)tetraphosphate (R00126, EC 2.7.7.53). Catalysed by ATP adenylyltransferase: Spa11_04450.
* ATP => 3',5'-Cyclic AMP. ATP <=> 3',5'-Cyclic AMP + Diphosphate (R00089, EC 4.6.1.1). Catalysed by adenylate cyclase, class 2: Spa11_32660.
* Guanine => GMP. GMP + Diphosphate <=> Guanine + 5-Phospho-alpha-D-ribose 1-diphosphate (R01229, EC 2.4.2.8). Catalysed by hypoxanthine phosphoribosyltransferase: hpt.
* dGTP => dGMP. dGTP + H2O <=> dGMP + Diphosphate (R01855, EC 3.6.1.-). Catalysed by XTP/dITP diphosphohydrolase: Spa11_02020.
* dGMP <=> Deoxyguanosine. dGMP + H2O <=> Deoxyguanosine + Orthophosphate (R01968, EC 3.1.3.5). Catalysed by 5'-nucleotidase: yutF; 5'/3'-nucleotidase: surE.
* dGMP <=> dGDP. ATP + dGMP <=> ADP + dGDP (R02090, EC 2.7.4.8). Catalysed by guanylate kinase: gmk.
* N6-Succino-2-amino-2'-deoxyadenylate => dZMP. N6-Succino-2-amino-2'-deoxyadenylate <=> dZMP + Fumarate (R12851, EC 4.3.2.2). Catalysed by adenylosuccinate lyase: purB.
* dZMP => dZDP. dZMP + ATP <=> dZDP + ADP (R12852, EC 2.7.4.8). Catalysed by guanylate kinase: gmk.
* dZDP => dZTP. dZDP + ATP <=> dZTP + ADP (R12853, EC 2.7.4.6). Catalysed by nucleoside-diphosphate kinase: ndk.
* Deoxyguanosine <=> Guanine. Deoxyguanosine + Orthophosphate <=> Guanine + 2-Deoxy-D-ribose 1-phosphate (R01969, EC 2.4.2.1). Catalysed by purine-nucleoside phosphorylase: punA_1, punA_2.
* dGTP => Deoxyguanosine. dGTP + H2O <=> Deoxyguanosine + Triphosphate (R01856, EC 3.1.5.1). Catalysed by dGTPase: dgt (Spa11_04440).
* Guanosine 3'-diphosphate 5'-triphosphate <=> Guanosine 3',5'-bis(diphosphate). Guanosine 3'-diphosphate 5'-triphosphate + H2O <=> Guanosine 3',5'-bis(diphosphate) + Orthophosphate (R03409, EC 3.6.1.11, 3.6.1.40). Catalysed by exopolyphosphatase / guanosine-5'-triphosphate,3'-diphosphate pyrophosphatase: ppx (Spa11_39660).
* GTP => 3',5'-Cyclic GMP. GTP <=> 3',5'-Cyclic GMP + Diphosphate (R00434, EC 4.6.1.1). Catalysed by adenylate cyclase, class 2: Spa11_32660.
* IDP <=> ITP. ATP + IDP <=> ADP + ITP (R00722, EC 2.7.4.6). Catalysed by nucleoside-diphosphate kinase: ndk.
* ITP => IMP. ITP + H2O <=> IMP + Diphosphate (R00720, EC 3.6.1.66). Catalysed by XTP/dITP diphosphohydrolase: Spa11_02020.
* alpha-D-Ribose 1-phosphate <=> D-Ribose 5-phosphate (R01057, EC 5.4.2.2). Catalysed by phosphoglucomutase: pgcA (Spa11_05370).
* XTP => Xanthosine 5'-phosphate. XTP + H2O <=> Xanthosine 5'-phosphate + Diphosphate (R02720, EC 3.6.1.66). Catalysed by XTP/dITP diphosphohydrolase: Spa11_02020.
* dIDP <=> dITP. ATP + dIDP <=> ADP + dITP (R03530, EC 2.7.4.6). Catalysed by nucleoside-diphosphate kinase: ndk.
* dITP => 2'-Deoxyinosine 5'-phosphate. dITP + H2O <=> 2'-Deoxyinosine 5'-phosphate + Diphosphate (R03531, EC 3.6.1.66). Catalysed by XTP/dITP diphosphohydrolase: Spa11_02020.
* 2',3'-Cyclic AMP => 3'-AMP. 2',3'-Cyclic AMP + H2O <=> 3'-AMP (R03537, EC 3.1.4.16). Catalysed by 2',3'-cyclic-nucleotide 2'-phosphodiesterase: Spa11_31490.
* 3'-AMP => Adenosine. 3'-AMP + H2O <=> Adenosine + Orthophosphate (R01562, EC 3.1.3.6). Catalysed by 5'/3'-nucleotidase: surE.
* 2',3'-Cyclic GMP => Guanosine 3'-phosphate. 2',3'-Cyclic GMP + H2O <=> Guanosine 3'-phosphate (R05135, EC 3.1.4.16). Catalysed by 2',3'-cyclic-nucleotide 2'-phosphodiesterase: Spa11_31490.
* Guanosine 3'-phosphate => Guanosine. Guanosine 3'-phosphate + H2O <=> Guanosine + Orthophosphate (R02148, EC 3.1.3.6). Catalysed by 5'/3'-nucleotidase: surE.
* Sulfate => Adenylyl sulfate. ATP + Sulfate <=> Diphosphate + Adenylyl sulfate (R00529, EC 2.7.7.4). Catalysed by bifunctional enzyme CysN/CysC: cysNC_1 (Spa11_37910), cysNC_2 (Spa11_45540); sulfate adenylyltransferase subunit 2: cysD_1 (Spa11_37900), cysD_2 (Spa11_45520).
* Adenylyl sulfate => 3'-Phosphoadenylyl sulfate. ATP + Adenylyl sulfate <=> ADP + 3'-Phosphoadenylyl sulfate (R00509, EC 2.7.1.25). Catalysed by adenylylsulfate kinase: cysC (Spa11_37670); bifunctional enzyme CysN/CysC: cysNC_1, cysNC_2.
* Adenylyl sulfate => P1,P4-Bis(5'-adenosyl)tetraphosphate. Adenylyl sulfate + ATP <=> Sulfate + P1,P4-Bis(5'-adenosyl)tetraphosphate (R01618, EC 2.7.7.53). Catalysed by ATP adenylyltransferase: Spa11_04450.

The pathway described above: Purine metabolism - Botrimarina mediterranea
KEGG pathway bmei00230
Class: Metabolism > Nucleotide metabolism

Modules complete in this genome
* De novo purine biosynthesis, PRPP + glutamine => IMP (M00048)
* Adenine ribonucleotide biosynthesis, IMP => ADP,ATP (M00049)
* Guanine ribonucleotide biosynthesis, IMP => GDP,GTP (M00050)
* PRPP biosynthesis, ribose-5P => PRPP (M00005)
* Guanine ribonucleotide degradation, GMP => Urate (M00959)
